Arginine and proline metabolism in Neomicrococcus aestuarii B18
Subsystem of EMBL GEMs Neomicrococcus aestuarii B18, a genome-scale metabolic model of Neomicrococcus aestuarii B18. It holds 26 reactions and 21 genes.
The model file names no subsystems; reactions are grouped by the subsystem or pathway that their identifiers have in BiGG, VMH, KEGG or MetaCyc, so a group may be only a fragment of its pathway.

- N2-Acetyl-L-ornithine + 2-Oxoglutarate ⇌ N-Acetyl-L-glutamate 5-semialdehyde + L-Glutamate in the cytosol. Acetylornithine transaminase (EC 2.6.1.11), encoded by WP_071893761.1.
- N-Acetyl-L-glutamate 5-semialdehyde + NADP+ + Phosphate ⇌ N-Acetyl-L-glutamyl 5-phosphate + H+ + NADPH in the cytosol. N-acetyl-g-glutamyl-phosphate reductase (EC 1.2.1.38), encoded by WP_071893762.1.
- Acetyl-CoA + L-Glutamate → N-Acetyl-L-glutamate + CoA + H+ in the cytosol. N-acetylglutamate synthase (EC 2.3.1.1), encoded by WP_071894386.1 or WP_084637005.1.
- N-Acetyl-L-glutamate + ATP → N-Acetyl-L-glutamyl 5-phosphate + ADP in the cytosol. Acetylglutamate kinase (EC 2.7.2.8), encoded by WP_084637306.1.
- ATP + L-Glutamate → ADP + L-Glutamate 5-phosphate in the cytosol. Glutamate 5-kinase (EC 2.7.2.11), encoded by WP_071893486.1.
- L-Glutamate 5-phosphate + H+ + NADPH → L-Glutamate 5-semialdehyde + NADP+ + Phosphate in the cytosol. Glutamate-5-semialdehyde dehydrogenase (EC 1.2.1.41), encoded by WP_071893487.1.
- L-Glutamate 5-semialdehyde → 1-Pyrroline-5-carboxylate + H+ + H2O in the cytosol. L-glutamate 5-semialdehyde dehydratase (spontaneous), spontaneous (no gene).
- 1-Pyrroline-5-carboxylate + 2 H2O + NAD+ → L-Glutamate + H+ + NADH in the cytosol. 1-pyrroline-5-carboxylate dehydrogenase (EC 1.5.1.12), encoded by WP_071894179.1.
- 1-Pyrroline-5-carboxylate + 2 H+ + NADPH → NADP+ + L-Proline in the cytosol. Pyrroline-5-carboxylate reductase (EC 1.5.1.2), encoded by WP_071894865.1.
- FAD + L-Proline → 1-Pyrroline-5-carboxylate + FADH2 + H+ in the cytosol. Proline dehydrogenase (EC 1.5.99.8), encoded by WP_071894179.1.
- L-Glutamate 5-phosphate + H+ + NADH → L-Glutamate 5-semialdehyde + NAD+ + Phosphate in the cytosol. Glutamate 5 semialdehyde dehydrogenase (EC 1.2.1.41), encoded by WP_071893487.1.
- 2 ATP + L-Glutamine + H2O + Bicarbonate → 2 ADP + Carbamoyl phosphate + L-Glutamate + 2 H+ + Phosphate in the cytosol. Carbamoyl-phosphate synthase (glutamine-hydrolysing) (EC 6.3.5.5), encoded by WP_071893539.1.
- Carbamoyl phosphate + Ornithine ⇌ L-Citrulline + H+ + Phosphate in the cytosol. Ornithine carbamoyltransferase (EC 2.1.3.3), encoded by WP_071893760.1.
- L-Aspartate + ATP + L-Citrulline → AMP + N(omega)-(L-Arginino)succinate + H+ + Diphosphate in the cytosol. Argininosuccinate synthase (EC 6.3.4.5), encoded by WP_071893759.1.
- N(omega)-(L-Arginino)succinate ⇌ L-Arginine + Fumarate in the cytosol. Argininosuccinate lyase (EC 4.3.2.1), encoded by WP_071893758.1.
- L-Arginine + H+ → Agmatine + CO2 in the cytosol. Arginine decarboxylase (EC 4.1.1.19), encoded by WP_084637250.1.
- Agmatine + H2O → Putrescine + Urea in the cytosol. Agmatinase (EC 3.5.3.11), no gene assigned.
- 2-Oxoglutarate + Putrescine → 4-Aminobutanal + L-Glutamate in the cytosol. Putrescine Transaminase (EC 2.6.1.82), no gene assigned.
- 4-Aminobutanal + H2O + NAD+ → 4-Aminobutanoate + 2 H+ + NADH in the cytosol. Aminobutyraldehyde dehydrogenase (EC 1.2.1.3), encoded by WP_084637168.1.
- 4-Aminobutanoate + 2-Oxoglutarate → L-Glutamate + Succinic semialdehyde in the cytosol. 4-aminobutyrate transaminase (EC 2.6.1.19), encoded by WP_071894785.1 or WP_071894903.1.
- H2O + NAD+ + Succinic semialdehyde → 2 H+ + NADH + Succinate in the cytosol. Succinate-semialdehyde dehydrogenase (NAD) (EC 1.2.1.24), encoded by WP_071893971.1 or WP_071894757.1.
- H2O + NADP+ + Succinic semialdehyde → 2 H+ + NADPH + Succinate in the cytosol. Succinate-semialdehyde dehydrogenase (NADP) (EC 1.2.1.79), encoded by WP_071893971.1 or WP_071894757.1.
- L-Arginine + Pyruvate ⇌ L-Alanine + 2-Oxoarginine in the cytosol. L Arginine pyruvate transaminase (EC 2.6.1.84), no gene assigned.
- H+ + 2-Oxoarginine → CO2 + 4-Guanidinobutanal in the cytosol. Oxoarginine decarboxylase (EC 4.1.1.75), encoded by WP_071894067.1.
- H2O + NAD+ + 4-Guanidinobutanal → 2 H+ + NADH + 4 Guanidinobutanoate in the cytosol. 4 Guanidinobutanoate (EC 1.2.1.54), no gene assigned.
- H2O + 4 Guanidinobutanoate → 4-Aminobutanoate + Urea in the cytosol. 4-Guanidinobutanoate amidinohydrolase (EC 3.5.3.7), encoded by WP_071894068.1.